Nucleotide excision repair - Miniphocaeibacter halophilus
KEGG pathway mhap03420
Organism: Miniphocaeibacter halophilus (Prokaryotes > Bacteria > other Bacillota > Miniphocaeibacter)
The steps and any description are KEGG's general ones. This genome's genes are matched to them by orthology.
Class: Genetic Information Processing > Replication and repair

[Genes]
mfd (JFY71_03400): transcription-repair coupling factor [K03723; EC 5.6.2.4]
uvrA (JFY71_11935): excinuclease ABC subunit UvrA [K03701]
uvrB (JFY71_11940): excinuclease ABC subunit UvrB [K03702]
uvrC (JFY71_08785): excinuclease ABC subunit UvrC [K03703]
JFY71_09025: UvrD-helicase domain-containing protein [K03657; EC 5.6.2.4]
JFY71_10905: ATP-dependent helicase [K03657; EC 5.6.2.4]
polA (JFY71_07345): DNA polymerase I [K02335; EC 2.7.7.7]
ligA (JFY71_09030): NAD-dependent DNA ligase LigA [K01972; EC 6.5.1.2]
JFY71_02505: ATP-dependent DNA helicase [K10844; EC 5.6.2.3]
